Glyoxylate Metabolism in Nocardia brevicatena NBRC 12119
Subsystem of EMBL GEMs Nocardia brevicatena NBRC 12119, a genome-scale metabolic model of Nocardia brevicatena NBRC 12119. It holds 3 reactions and 2 genes.
The model file names no subsystems; reactions are grouped by the subsystem or pathway that their identifiers have in BiGG, VMH, KEGG or MetaCyc, so a group may be only a fragment of its pathway.

1. Glycerate kinase, EC 2.7.1.31
   ATP + (R)-Glycerate => 3-Phospho-D-glycerate + ADP + H+  (cytosol)
   Genes: WP_040839127.1

2. Glycolate dehydrogenase (NAD), EC 1.1.1.79
   Glyoxylate + H+ + NADH => Glycolate + NAD+  (cytosol)
   Genes: WP_040833099.1

3. OXACOAL, EC 6.2.1.8
   ATP + CoA + Oxalate => AMP + Oxalyl-CoA + Diphosphate  (cytosol)

Genes: WP_040839127.1, WP_040833099.1